Organism: Psychrobacter aquaticus CMS 56. Proteins placed by automatic annotation (unreviewed entries).

Sub-pathway: glycolate from 2-phosphoglycolate
Step 1 of 1: phosphoglycolate phosphatase (EC 3.1.3.18). Genes: M917_0525 (U4TCN4)
  2-phosphoglycolate + H2O = glycolate + phosphate [RHEA:14369]

Pathway: glycolate biosynthesis (organic acid metabolism) in Psychrobacter aquaticus CMS 56.
